Phosphatidylethanolamine biosynthesis in Salipaludibacillus neizhouensis

Class: Phospholipid metabolism. Proteins placed by automatic annotation (unreviewed entries).

Other members. Genes: CR203_00850 (A0A3A9KGD8)
